# Vesicle trafficking > post-Golgi trafficking > vesicle tethering > RAB-GTPase membrane association > RAB-GDI displacement factor (GDF) activities > H-class Rab-GDF protein

Organism: Populus trichocarpa
Source: MapMan bin assignment (PLAZA 5.0)

Genes assigned to this bin (2):
- LOC18095548 (PRA1 family protein H)
- LOC7462316 (PRA1 family protein H)

Identifier: 22.3.4.4.3.3
Parent bin: Vesicle trafficking > post-Golgi trafficking > vesicle tethering > RAB-GTPase membrane association > RAB-GDI displacement factor (GDF) activities
